Amino sugar and nucleotide sugar metabolism - Glutamicibacter sp. ZJUTW
KEGG pathway glu00520
Organism: Glutamicibacter sp. ZJUTW (Prokaryotes > Bacteria > Actinomycetota > Glutamicibacter)
Derived from the reference map by orthology, which does not show that the pathway is active here.
Class: Metabolism > Glycan biosynthesis and metabolism

[UDP-MurNAc biosynthesis, Fru-6P => UDP-MurNAc (module M00995, complete in this genome)]
(1) D-Fructose 6-phosphate => D-Glucosamine 6-phosphate. L-Glutamine + D-Fructose 6-phosphate <=> L-Glutamate + D-Glucosamine 6-phosphate (R00768, EC 2.6.1.16). Catalysed by glutamine---fructose-6-phosphate transaminase (isomerizing): glmS (F0M17_11365).
(2) D-Glucosamine 6-phosphate <=> alpha-D-Glucosamine 1-phosphate. alpha-D-Glucosamine 1-phosphate <=> D-Glucosamine 6-phosphate (R02060, EC 5.4.2.10). Catalysed by phosphoglucosamine mutase: F0M17_11385.
(3) alpha-D-Glucosamine 1-phosphate => N-Acetyl-alpha-D-glucosamine 1-phosphate. Acetyl-CoA + alpha-D-Glucosamine 1-phosphate <=> CoA + N-Acetyl-alpha-D-glucosamine 1-phosphate (R05332, EC 2.3.1.157). Catalysed by bifunctional UDP-N-acetylglucosamine pyrophosphorylase / glucosamine-1-phosphate N-acetyltransferase: glmU (F0M17_04100).
(4) N-Acetyl-alpha-D-glucosamine 1-phosphate => UDP-N-acetyl-alpha-D-glucosamine. UTP + N-Acetyl-alpha-D-glucosamine 1-phosphate <=> Diphosphate + UDP-N-acetyl-alpha-D-glucosamine (R00416, EC 2.7.7.23). Catalysed by bifunctional UDP-N-acetylglucosamine pyrophosphorylase / glucosamine-1-phosphate N-acetyltransferase: glmU.
(5) UDP-N-acetyl-alpha-D-glucosamine => UDP-N-acetyl-3-(1-carboxyvinyl)-D-glucosamine. Phosphoenolpyruvate + UDP-N-acetyl-alpha-D-glucosamine <=> UDP-N-acetyl-3-(1-carboxyvinyl)-D-glucosamine + Orthophosphate (R00660, EC 2.5.1.7). Catalysed by UDP-N-acetylglucosamine 1-carboxyvinyltransferase: murA (F0M17_07290).
(6) UDP-N-acetyl-3-(1-carboxyvinyl)-D-glucosamine => UDP-N-acetylmuramate. UDP-N-acetylmuramate + NAD+ <=> UDP-N-acetyl-3-(1-carboxyvinyl)-D-glucosamine + NADH + H+ (R03191, EC 1.3.1.98). Catalysed by UDP-N-acetylmuramate dehydrogenase: F0M17_11755. Alternatively: UDP-N-acetylmuramate + NADP+ <=> UDP-N-acetyl-3-(1-carboxyvinyl)-D-glucosamine + NADPH + H+ (R03192, EC 1.3.1.98). Catalysed by UDP-N-acetylmuramate dehydrogenase: F0M17_11755.

[UDP-Glc biosynthesis, Glc => UDP-Glc (module M00549, complete in this genome)]
(1) alpha-D-Glucose => alpha-D-Glucose 6-phosphate. ATP + alpha-D-Glucose <=> ADP + alpha-D-Glucose 6-phosphate (R01786, EC 2.7.1.2). Catalysed by glucokinase: F0M17_08070. Alternatively: Polyphosphate + alpha-D-Glucose <=> Polyphosphate + alpha-D-Glucose 6-phosphate (R02189, EC 2.7.1.63). Catalysed by polyphosphate glucokinase: F0M17_13275.
(2) alpha-D-Glucose 6-phosphate <=> D-Glucose 1-phosphate. D-Glucose 1-phosphate <=> alpha-D-Glucose 6-phosphate (R00959, EC 5.4.2.2). Catalysed by phosphoglucomutase: F0M17_00275.
(3) D-Glucose 1-phosphate <=> UDP-glucose. UTP + D-Glucose 1-phosphate <=> Diphosphate + UDP-glucose (R00289, EC 2.7.7.9). Catalysed by UTP--glucose-1-phosphate uridylyltransferase: galU (F0M17_07350).

[GDP-Man biosynthesis, Fru-6P => GDP-Man (module M01000, complete in this genome)]
(1) D-Fructose 6-phosphate <=> D-Mannose 6-phosphate. D-Mannose 6-phosphate <=> D-Fructose 6-phosphate (R00772, EC 5.3.1.8). Catalysed by mannose-6-phosphate isomerase: manA (F0M17_03935).
(2) D-Mannose 6-phosphate <=> D-Mannose 1-phosphate (R01818, EC 5.4.2.8). Catalysed by phosphomannomutase: F0M17_02615, F0M17_04175.
(3) D-Mannose 1-phosphate <=> GDP-mannose. GTP + D-Mannose 1-phosphate <=> Diphosphate + GDP-mannose (R00885, EC 2.7.7.13). Catalysed by mannose-1-phosphate guanylyltransferase: F0M17_03730.

[UDP-Gal biosynthesis, Gal => UDP-Gal (module M00554, complete in this genome)]
(1) alpha-D-Galactose => alpha-D-Galactose 1-phosphate. ATP + alpha-D-Galactose <=> ADP + alpha-D-Galactose 1-phosphate (R01092, EC 2.7.1.6). Catalysed by galactokinase: galK (F0M17_16330).
(2) alpha-D-Galactose 1-phosphate <=> UDP-alpha-D-galactose. UDP-glucose + alpha-D-Galactose 1-phosphate <=> D-Glucose 1-phosphate + UDP-alpha-D-galactose (R00955, EC 2.7.7.12). Catalysed by UDPglucose--hexose-1-phosphate uridylyltransferase: galT (F0M17_16335).

[UDP-Galf biosynthesis, UDP-Glc => UDP-Galf (module M01004, complete in this genome)]
(1) UDP-glucose <=> UDP-alpha-D-galactose (R00291, EC 5.1.3.2). Catalysed by UDP-glucose 4-epimerase: galE (F0M17_07225), galE (F0M17_16325).
(2) UDP-alpha-D-galactose <=> UDP-alpha-D-galactofuranose (R00505, EC 5.4.99.9). Catalysed by UDP-galactopyranose mutase: glf (F0M17_07145).

[Further reactions]
* UDP-glucose => UDP-glucuronate. UDP-glucose + H2O + 2 NAD+ <=> UDP-glucuronate + 2 NADH + 2 H+ (R00286, EC 1.1.1.22). Catalysed by UDPglucose 6-dehydrogenase: F0M17_11380.
* D-Glucosamine 6-phosphate => D-Fructose 6-phosphate. D-Glucosamine 6-phosphate + H2O <=> D-Fructose 6-phosphate + Ammonia (R00765, EC 3.5.99.6). Catalysed by glucosamine-6-phosphate deaminase: nagB (F0M17_04360).
* N-Acetyl-D-mannosamine 6-phosphate <=> N-Acetyl-D-glucosamine 6-phosphate. N-Acetyl-D-glucosamine 6-phosphate <=> N-Acetyl-D-mannosamine 6-phosphate (R02087, EC 5.1.3.9). Catalysed by N-acylglucosamine-6-phosphate 2-epimerase: F0M17_08075.
* N-Acetyl-D-glucosamine 6-phosphate => D-Glucosamine 6-phosphate. N-Acetyl-D-glucosamine 6-phosphate + H2O <=> D-Glucosamine 6-phosphate + Acetate (R02059, EC 3.5.1.25). Catalysed by N-acetylglucosamine-6-phosphate deacetylase: nagA (F0M17_06335).
* Chitobiose => N-Acetyl-D-glucosamine. Chitobiose + H2O <=> 2 N-Acetyl-D-glucosamine (R00022, EC 3.2.1.52). Catalysed by beta-N-acetylhexosaminidase: F0M17_01725.
* alpha-D-Glucose 6-phosphate <=> beta-D-Fructose 6-phosphate (R02740, EC 5.3.1.9). Catalysed by glucose-6-phosphate isomerase: F0M17_09535.
* alpha-D-Glucose 6-phosphate <=> D-Fructose 6-phosphate (R13199, EC 5.3.1.9). Catalysed by glucose-6-phosphate isomerase: F0M17_09535.
* UDP-L-arabinose <=> UDP-L-arabinofuranose (R09009, EC 5.4.99.9). Catalysed by UDP-galactopyranose mutase: glf.
* D-Fructose => D-Fructose 6-phosphate. ATP + D-Fructose <=> ADP + D-Fructose 6-phosphate (R00760, EC 2.7.1.4). Catalysed by fructokinase: F0M17_00205, F0M17_13470.

[Modules complete in this genome]
* UDP-Glc biosynthesis, Glc => UDP-Glc (M00549)
* UDP-Gal biosynthesis, Gal => UDP-Gal (M00554)
* UDP-GlcNAc biosynthesis, prokaryotes, Fru-6P => UDP-GlcNAc (M00909)
* UDP-MurNAc biosynthesis, Fru-6P => UDP-MurNAc (M00995)
* UDP-Galf biosynthesis, UDP-Glc => UDP-Galf (M01004)
* GDP-Man biosynthesis, Fru-6P => GDP-Man (M01000)
